Coenzyme metabolism > S-adenosyl methionine (SAM) cycle
Lolium perenne, MapMan bin assignment (PLAZA 5.0)

Identifier: 7.3
Parent bin: Coenzyme metabolism
Child terms with annotated genes: Coenzyme metabolism > S-adenosyl methionine (SAM) cycle > S-adenosyl methionine synthetase (3); Coenzyme metabolism > S-adenosyl methionine (SAM) cycle > S-adenosyl homocysteine hydrolase (2)

Coenzyme metabolism > S-adenosyl methionine (SAM) cycle > S-adenosyl methionine synthetase (3):
- V3.Lp_chr3_0G11630
- V3.Lp_chr3_0G11018
- V3.Lp_chr3_0G11232

Coenzyme metabolism > S-adenosyl methionine (SAM) cycle > S-adenosyl homocysteine hydrolase (2):
- V3.Lp_chr6_0G742
- V3.Lp_chr6_0G754
